A KEGG organism pathway
Organism: Pyrus communis (pear) (Eukaryotes > Plants > Eudicots > Rose family)
Genes are placed on KEGG's reference pathway by orthology. The organism may not use every step.
Only part of this genome's gene assignments is listed here.

[Reactions]
Luteolin => Chrysoeriol. S-Adenosyl-L-methionine + Luteolin <=> S-Adenosyl-L-homocysteine + Chrysoeriol (R03587, EC 2.1.1.42). Catalysed by caffeic acid 3-O-methyltransferase / acetylserotonin O-methyltransferase / flavone 3'-O-methyltransferase: 137720306, 137720307, 137721282, 137721523, 137733844, 137735295.
Myricetin => Laricitrin. Myricetin + S-Adenosyl-L-methionine <=> Laricitrin + S-Adenosyl-L-homocysteine (R06815, EC 2.1.1.267). Catalysed by flavonoid O-methyltransferase: 137731728, 137748436.
Laricitrin => Syringetin. Laricitrin + S-Adenosyl-L-methionine <=> Syringetin + S-Adenosyl-L-homocysteine (R06816, EC 2.1.1.267). Catalysed by flavonoid O-methyltransferase: 137731728, 137748436.

This pathway is Flavone and flavonol biosynthesis - Pyrus communis (pear).
KEGG pathway pcox00944
Class: Metabolism > Biosynthesis of other secondary metabolites
